One subsystem of AGORA2 Burkholderia cenocepacia J2315, a genome-scale metabolic model of Burkholderia cenocepacia J2315, version 2.01: 3 reactions and 1 gene.

1. magnesium-protoporphyrin-IX 13-monomethyl ester,NADPH:oxygen oxidoreductase (hydroxylating)
   H+ + Mg-Protoporphyrin IX 13-monomethyl ester + NADPH + O2 -> H2O + 13(1)-Hydroxy-Mg-protoporphyrin IX 13-monomethyl ester + NADP+  (cytosol)
   Genes: WP_006493056.1

2. magnesium-protoporphyrin-IX 13-monomethyl ester,NADPH:oxygen oxidoreductase (hydroxylating)
   H+ + 13(1)-Hydroxy-Mg-protoporphyrin IX 13-monomethyl ester + NADPH + O2 -> 2 H2O + NADP+ + 13(1)-Oxo-Mg-protoporphyrin IX 13-monomethyl ester  (cytosol)
   Genes: WP_006493056.1

3. magnesium-protoporphyrin-IX 13-monomethyl ester,NADPH:oxygen oxidoreductase (hydroxylating)
   H+ + NADPH + O2 + 13(1)-Oxo-Mg-protoporphyrin IX 13-monomethyl ester -> Divinylprotochlorophyllide + 2 H2O + NADP+  (cytosol)
   Genes: WP_006493056.1

Subsystem: Porphyrin and chlorophyll metabolism